MapMan bin: Protein biosynthesis > organelle machinery
Species: Amborella trichopoda
Database: MapMan bin assignment (PLAZA 5.0)
Identifier: 17.7
Parent bin: Protein biosynthesis
Child terms with annotated genes: Protein biosynthesis > organelle machinery > mitochondrial ribosome (47); Protein biosynthesis > organelle machinery > plastidial ribosome (48); Protein biosynthesis > organelle machinery > translation initiation (5); Protein biosynthesis > organelle machinery > translation elongation (8); Protein biosynthesis > organelle machinery > translation termination (7); Protein biosynthesis > organelle machinery > peptide deformylation (2)

Protein biosynthesis > organelle machinery > mitochondrial ribosome (47):
ATR0012G045, ATR0057G012, ATR0068G065, ATR0307G084, ATR0564G295, ATR0564G309, ATR0573G002, ATR0580G184, ATR0584G049, ATR0584G171, ATR0594G228, ATR0618G343, ATR0618G438, ATR0626G012, ATR0626G376, ATR0629G117, ATR0660G006, ATR0660G011, ATR0661G283, ATR0661G353, ATR0665G259, ATR0665G652, ATR0680G220, ATR0681G105, ATR0681G323,
ATR0681G389, ATR0684G219, ATR0693G394, ATR0705G215, ATR0706G196, ATR0723G078, ATR0730G052, ATR0737G004, ATR0739G148, ATR0749G086, ATR0751G011, ATR0752G124, ATR0752G205, ATR0752G228, ATR0782G096, ATR0787G085, ATR0787G203, ATR0796G018, ATR0796G060, ATR0796G339, ATR1096G006, ATR1098G090

Protein biosynthesis > organelle machinery > plastidial ribosome (48):
- ATR0043G002
- ATR0171G026
- ATR0187G001
- ATR0217G013
- ATR0306G001
- ATR0306G002
- ATR0306G003
- ATR0320G017
- ATR0524G001
- ATR0561G067
- ATR0561G073
- ATR0561G222
- ATR0564G434
- ATR0568G031
- ATR0580G126
- ATR0594G228
- ATR0602G014
- ATR0602G266
- ATR0618G049
- ATR0618G074
- ATR0624G087
- ATR0626G088
- ATR0661G185
- ATR0661G584
- ATR0665G091
- ATR0684G219
- ATR0693G201
- ATR0693G299
- ATR0693G312
- ATR0709G076
- ATR0724G055
- ATR0733G087
- ATR0736G074
- ATR0737G141
- ATR0752G019
- ATR0752G228
- ATR0767G231
- ATR0782G037
- ATR0787G083
- ATR0787G086
- ATR0789G179
- ATR0800G053
- ATR0910G002
- ATR1088G047
- ATR1127G028
- ATR1134G007
- ATR1155G047
- ATR1169G001

Protein biosynthesis > organelle machinery > translation initiation (5):
ATR0763G134, ATR0019G027, ATR1098G041, ATR0686G130, ATR0733G058

Protein biosynthesis > organelle machinery > translation elongation (8):
- ATR0049G074
- ATR0315G017
- ATR0564G237
- ATR0626G081
- ATR0737G157
- ATR0751G237
- ATR0824G070
- ATR1127G235

Protein biosynthesis > organelle machinery > translation termination (7):
ATR0706G206, ATR0721G134, ATR0706G178, ATR0796G161, ATR0736G042, ATR0743G112, ATR0332G009

Protein biosynthesis > organelle machinery > peptide deformylation (2):
ATR1091G073 ATR1156G012
